DTMP biosynthesis via salvage pathway in Rhizobium altiplani

Class: Pyrimidine metabolism. Proteins placed by automatic annotation (unreviewed entries).

Sub-pathway: dTMP from thymine
Step 1 of 2: thymidine phosphorylase (EC 2.4.2.4); pyrimidine-nucleoside phosphorylase (EC 2.4.2.2). Genes: deoA (AS026_23825, A0A120FEL8)
  thymidine + phosphate = 2-deoxy-alpha-D-ribose 1-phosphate + thymine [RHEA:16037]
